Tetrahydrofolate interconversion in Legionella brunensis

Class: One-carbon metabolism. Proteins placed by automatic annotation (unreviewed entries).

Member: glycine hydroxymethyltransferase (EC 2.1.2.1). Genes: glyA (Lbru_0797, A0A0W0SSC8)
  (6R)-5,10-methylene-5,6,7,8-tetrahydrofolate + glycine + H2O = (6S)-5,6,7,8-tetrahydrofolate + L-serine [RHEA:15481]
Member: methylenetetrahydrofolate dehydrogenase (NADP(+)) (EC 1.5.1.5); methenyltetrahydrofolate cyclohydrolase (EC 3.5.4.9). Genes: folD (Lbru_2667, A0A0W0S4C5)
  (6R)-5,10-methylene-5,6,7,8-tetrahydrofolate + NADP(+) = (6R)-5,10-methenyltetrahydrofolate + NADPH [RHEA:22812]
  (6R)-5,10-methenyltetrahydrofolate + H2O = (6R)-10-formyltetrahydrofolate + H(+) [RHEA:23700]
